Nitrotoluene degradation - Oxalobacter formigenes
KEGG pathway ofo00633
Organism: Oxalobacter formigenes (Prokaryotes > Bacteria > Betaproteobacteria > Oxalobacter)
Derived from the reference map by orthology, which does not show that the pathway is active here.
Class: Metabolism > Xenobiotics biodegradation and metabolism

[Reactions]
Trinitrotoluene => 4-Hydroxylamino-2,6-dinitrotoluene. Trinitrotoluene + 2 NADPH + 2 H+ <=> 4-Hydroxylamino-2,6-dinitrotoluene + 2 NADP+ + H2O (R08014, EC 1.-.-.-). Catalysed by N-ethylmaleimide reductase: nemA (BRW83_0804).
Trinitrotoluene => 4-Hydroxylamino-2,6-dinitrotoluene. Trinitrotoluene + 2 NADH + 2 H+ <=> 4-Hydroxylamino-2,6-dinitrotoluene + 2 NAD+ + H2O (R08017, EC 1.-.-.-). Catalysed by N-ethylmaleimide reductase: nemA.
Trinitrotoluene => 2-Hydroxylamino-4,6-dinitrotoluene. Trinitrotoluene + 2 NADH + 2 H+ <=> 2-Hydroxylamino-4,6-dinitrotoluene + 2 NAD+ + H2O (R08042, EC 1.-.-.-). Catalysed by N-ethylmaleimide reductase: nemA.
